A KEGG organism pathway
Organism: Staphylococcus casei (Prokaryotes > Bacteria > Bacilli > Staphylococcus)
Derived from the reference map by orthology, which does not show that the pathway is active here.

Reactions:
L-Selenocysteine => L-Alanine + Hydrogen selenide. L-Selenocysteine + Reduced acceptor <=> Hydrogen selenide + L-Alanine + Acceptor (R03599, EC 4.4.1.16). Catalysed by cysteine desulfurase / selenocysteine lyase: QMO72_10015.
Selenate => Adenylyl selenate. ATP + Selenate <=> Diphosphate + Adenylyl selenate (R04929, EC 2.7.7.4). Catalysed by sulfate adenylyltransferase: sat (QMO72_12760).
L-Selenocysteine => L-Selenocystathionine. O-Phosphorylhomoserine + L-Selenocysteine <=> L-Selenocystathionine + Orthophosphate (R04944, EC 2.5.1.48). Catalysed by cystathionine gamma-synthase: QMO72_12810.
L-Selenocystathionine => Selenohomocysteine. L-Selenocystathionine + H2O <=> Selenohomocysteine + Ammonia + Pyruvate (R04941, EC 4.4.1.13). Catalysed by cysteine-S-conjugate beta-lyase: QMO72_12815.
Selenohomocysteine => L-Selenomethionine. Selenohomocysteine + 5-Methyltetrahydropteroyltri-L-glutamate <=> L-Selenomethionine + Tetrahydropteroyltri-L-glutamate (R09365, EC 2.1.1.13, 2.1.1.14). Catalysed by 5-methyltetrahydropteroyltriglutamate--homocysteine methyltransferase: metE (QMO72_12825); methionine synthase / methylenetetrahydrofolate reductase (NADH): QMO72_12820.
L-Selenomethionine => Selenomethionyl-tRNA(Met). ATP + L-Selenomethionine + tRNA(Met) <=> AMP + Diphosphate + Selenomethionyl-tRNA(Met) (R04773, EC 6.1.1.10). Catalysed by methionyl-tRNA synthetase: metG (QMO72_12055).
L-Selenocysteine => L-Selenocystathionine. O-Succinyl-L-homoserine + L-Selenocysteine <=> L-Selenocystathionine + Succinate (R04946, EC 2.5.1.48). Catalysed by cystathionine gamma-synthase: QMO72_12810.
Selenite => Hydrogen selenide. Hydrogen selenide + 3 NADP+ + 3 H2O <=> Selenite + 3 NADPH + 5 H+ (R03596, EC 1.8.1.9). Catalysed by thioredoxin reductase (NADPH): trxB (QMO72_10485).
Methylselenic acid => Methaneselenol. 2 NADPH + 2 H+ + Methylselenic acid <=> 2 NADP+ + 2 H2O + Methaneselenol (R09372, EC 1.8.1.9). Catalysed by thioredoxin reductase (NADPH): trxB.

The pathway described above: Selenocompound metabolism - Staphylococcus casei
KEGG pathway scaq00450
Class: Metabolism > Metabolism of other amino acids
